Organism: Cellulomonas aerilata. Proteins placed by automatic annotation (unreviewed entries).

Sub-pathway: protein N(6)-(lipoyl)lysine from octanoyl-[acyl-carrier-protein]
Step 1 of 2: lipoyl(octanoyl) transferase (EC 2.3.1.181). Genes: lipB (CAE01nite_14710, A0A512DB82)
  octanoyl-[ACP] + L-lysyl-[protein] = N(6)-octanoyl-L-lysyl-[protein] + holo-[ACP] + H(+) [RHEA:17665]
Step 2 of 2: lipoyl synthase (EC 2.8.1.8). Genes: lipA (CAE01nite_14720, A0A512DBH7)
  [[Fe-S] cluster scaffold protein carrying a second [4Fe-4S](2+) cluster] + N(6)-octanoyl-L-lysyl-[protein] + 2 oxidized [2Fe-2S]-[ferredoxin] + 2 S-adenosyl-L-methionine + 4 H(+) = [[Fe-S] cluster scaffold protein] + N(6)-[(R)-dihydrolipoyl]-L-lysyl-[protein] + 4 Fe(3+) + 2 hydrogen sulfide + 2 5'-deoxyadenosine + 2 L-methionine + 2 reduced [2Fe-2S]-[ferredoxin] [RHEA:16585]

Pathway: protein lipoylation via endogenous pathway (protein modification) in Cellulomonas aerilata.
